23S rRNA modification in Rhodobiaceae bacterium SMS8

Genome GCA_003330885.1 (Alphaproteobacteria); 4 of 12 orthologous groups present.

- RlmE, 23S rRNA U2552 (ribose-2'-O)-methylase RlmE/FtsJ (COG0293; EC 2.1.1.166): RHODOSMS8_00649 (AWZ00202.1, 243 aa)
  uridine(2552) in 23S rRNA + S-adenosyl-L-methionine = 2'-O-methyluridine(2552) in 23S rRNA + S-adenosyl-L-homocysteine + H(+)
- RlmH, 23S rRNA pseudoU1915 N3-methylase RlmH (COG1576; EC 2.1.1.177): RHODOSMS8_02815 (AWZ02329.1, 161 aa)
  pseudouridine(1915) in 23S rRNA + S-adenosyl-L-methionine = N(3)-methylpseudouridine(1915) in 23S rRNA + S-adenosyl-L-homocysteine + H(+)
- RlmN, 23S rRNA A2503 and tRNA A37 adenine C2-methylase RlmN (COG0820; EC 2.1.1.192): RHODOSMS8_02932 (AWZ02446.1, 391 aa)
  (1) adenosine(2503) in 23S rRNA + 2 reduced [2Fe-2S]-[ferredoxin] + 2 S-adenosyl-L-methionine = 2-methyladenosine(2503) in 23S rRNA + 5'-deoxyadenosine + L-methionine + 2 oxidized [2Fe-2S]-[ferredoxin] + S-adenosyl-L-homocysteine. (2) adenosine(37) in tRNA + 2 reduced [2Fe-2S]-[ferredoxin] + 2 S-adenosyl-L-methionine = 2-methyladenosine(37) in tRNA + 5'-deoxyadenosine + L-methionine + 2 oxidized [2Fe-2S]-[ferredoxin] + S-adenosyl-L-homocysteine
- RluA, 23S rRNA- or tRNA-specific pseudouridine synthase RluA (COG0564; EC 5.4.99.28;EC 5.4.99.29): RHODOSMS8_01388 (AWZ00928.1, 333 aa), RHODOSMS8_02102 (AWZ01632.1, 222 aa), RHODOSMS8_02169 (AWZ01698.1, 344 aa)
  uridine(32) in tRNA = pseudouridine(32) in tRNA; uridine(746) in 23S rRNA = pseudouridine(746) in 23S rRNA
Not found in this genome: RlmF (COG3129), RlmJ (COG2961), RlmK (COG1092), RlmL (COG0116), RlmM (COG2933), RlhA (COG0826), MrnC (COG1939), YhaM (COG3481)
